Metabolic network rhea_CHLTR of Chlamydia trachomatis serovar D (strain ATCC VR-885 / DSM 19411 / UW-3/Cx): one group of reactions.

- inorganic diphosphatase: diphosphate + H2O <=> H(+) + 2 phosphate [generic compartment 1]. Genes: ppa
- XTP/dITP diphosphatase: diphosphate + dIMP + H(+) <=> dITP + H2O [generic compartment 1]. Genes: CT_606
- elongation factor 4: GDP + H(+) + phosphate <=> GTP + H2O [generic compartment 1]. Genes: lepA
- XTP/dITP diphosphatase: XTP + H2O <=> XMP + diphosphate + H(+) [generic compartment 1]. Genes: CT_606
- nucleotide diphosphatase: UTP + H2O <=> diphosphate + UMP + H(+) [generic compartment 1]. Genes: maf
- XTP/dITP diphosphatase: IMP + diphosphate + H(+) <=> ITP + H2O [generic compartment 1]. Genes: CT_606
- nucleotide diphosphatase: diphosphate + H(+) + dTMP <=> dTTP + H2O [generic compartment 1]. Genes: maf
- dUTP diphosphatase: diphosphate + H(+) + dUMP <=> dUTP + H2O [generic compartment 1]. Genes: dut

Group: Hydrolases: acting on acid anhydrides (EC 3.6)
